One subsystem of Roseitalea-porphyridii (paromita98/RECONSTRUCTION-OF-GENOME-SCALE-METABOLIC-MODEL), a genome-scale metabolic model of Roseitalea porphyridii: 4 reactions and 1 gene.

reaction | equation | compartment | EC | gene rule | PMID
nitric-oxide:ferricytochrome-c oxidoreductase | 2 H+ [cytosol] + Cytochrome c2+ [cytosol] + Nitrite [extracellular space] → Cytochrome c3+ [cytosol] + H2O [extracellular space] + NO [extracellular space] | several | 1.7.2.1, 1.9.3.2 | NZ_CP036532_1_3267617_3266613 | -
nitric-oxide:ferricytochrome-c2 oxidoreductase | 2 H+ + Nitrite + Ferrocytochrome c2 → H2O + NO + Ferricytochrome c2 | cytosol | 1.7.2.1, 1.9.3.2 | NZ_CP036532_1_3267617_3266613 | -
nitric-oxide:oxidized azurin oxidoreductase | 2 H+ + Nitrite + Reduced azurin → H2O + NO + Oxidized azurin | cytosol | 1.7.2.1, 1.9.3.2 | NZ_CP036532_1_3267617_3266613 | -
Nitrite reductase (NO forming) | 2 H+ + Nitrite + Cytochrome c2+ → H2O + Cytochrome c3+ + NO | cytosol | 1.7.2.1, 1.9.3.2 | NZ_CP036532_1_3267617_3266613 | -

Subsystem: ammonia oxidation II (anaerobic)